One subsystem of EMBL GEMs Aliiroseovarius sediminilitoris DSM 29439, a genome-scale metabolic model of Aliiroseovarius sediminilitoris DSM 29439: 4 reactions and 4 genes.
The model file names no subsystems; reactions are grouped by the subsystem or pathway that their identifiers have in BiGG, VMH, KEGG or MetaCyc, so a group may be only a fragment of its pathway.

1. Acyl Carrier Protein Synthase, EC 3.6.1.-
   CoA + H2O -> 2 H+ + Pantetheine 4'-phosphate + Adenosine 3',5'-bisphosphate  (cytosol)
   Genes: WP_091427676.1

2. Phosphopantothenate-cysteine ligase, EC 6.3.2.5
   D-4'-Phosphopantothenate + CTP + L-Cysteine -> N-((R)-4-Phosphopantothenoyl)-L-cysteine + CDP + H+ + Phosphate  (cytosol)
   Genes: WP_091431456.1

3. Oxygen Independent coproporphyrinogen-III oxidase
   2 S-Adenosyl-L-methionine + Coproporphyrinogen III + 2 NADPH + 2 Ferredoxin (oxidized form 4:2) -> 2 CO2 + 2 5'-Deoxyadenosine + 2 H+ + 2 L-Methionine + 2 NADP+ + Protoporphyrinogen IX + 2 Ferredoxin (reduced form 4:2)  (cytosol)
   Genes: WP_091427646.1

4. 2C-methyl-D-erythritol 2,4 cyclodiphosphate dehydratase
   2-C-methyl-D-erythritol 2,4-cyclodiphosphate + H+ + Ferredoxin (reduced form 4:2) -> 1-hydroxy-2-methyl-2-(E)-butenyl 4-diphosphate + H2O + Ferredoxin (oxidized form 4:2)  (cytosol)
   Genes: WP_091432389.1

Genes: WP_091427676.1, WP_091427646.1, WP_091432389.1, WP_091431456.1

Subsystem: Vitamins and Cofactor Biosynthesis